Organism: Phaseolus vulgaris
Source: CommonbeanCyc enzyme list, placed on PMN pathways by enzyme name (computationally predicted pathway/genome database)

Reaction steps:
1. thiamine + ATP => H+ + thiamine diphosphate + AMP (EC 2.7.6.2)
   enzyme: thiamine pyrophosphokinase, encoded by Phvul.001G206100, Phvul.004G160700

Genes (2): Phvul.001G206100, Phvul.004G160700

This is the pathway thiamine salvage III

Identifier: PWY-6898
Synonyms: thiamin salvage III
Pathway class: Thiamine Diphosphate Salvage
Evidence in the reference record: computational
